Organism: Roseimicrobium ORNL1, genome GCF_011044495.1 (Verrucomicrobiota); 5 of 24 orthologous groups of one pathway present.

- CysG, Uroporphyrinogen-III C-methyltransferase (COG0007; EC 2.1.1.107): G5S37_RS24800 (WP_165207652.1, 508 aa)
  uroporphyrinogen III + 2 S-adenosyl-L-methionine = precorrin-2 + 2 S-adenosyl-L-homocysteine + H(+)
- CobL, Precorrin-6B methylase 2 (COG2242; EC 2.1.1.132): G5S37_RS01530 (WP_165200063.1, 342 aa)
  precorrin-6B + 2 S-adenosyl-L-methionine = precorrin-8X + 2 S-adenosyl-L-homocysteine + CO2 + 3 H(+)
- CobN, Cobalamin biosynthesis protein CobN, Mg-chelatase (COG1429; EC 6.6.1.2): G5S37_RS05175 (WP_240914805.1, 1330 aa)
  hydrogenobyrinate a,c-diamide + Co(2+) + ATP + H2O = cob(II)yrinate a,c diamide + ADP + phosphate + 5 H(+)
- PduO, Cob(II)alamin adenosyltransferase (COG2096; EC 2.5.1.17): G5S37_RS07915 (WP_165202478.1, 184 aa)
  (1) 2 cob(II)alamin + reduced [electron-transfer flavoprotein] + 2 ATP = 2 adenosylcob(III)alamin + 2 triphosphate + oxidized [electron-transfer flavoprotein] + 3 H(+). (2) 2 cob(II)yrinate a,c diamide + reduced [electron-transfer flavoprotein] + 2 ATP = 2 adenosylcob(III)yrinate a,c-diamide + 2 triphosphate + oxidized [electron-transfer flavoprotein] + 3 H(+)
- SirB, Sirohydrochlorin ferrochelatase (COG2138; EC 4.99.1.3): G5S37_RS15635 (WP_165205398.1, 494 aa), G5S37_RS21155 (WP_165206432.1, 499 aa)
  (1) Co-sirohydrochlorin + 2 H(+) = sirohydrochlorin + Co(2+). (2) Co-precorrin-2 + 3 H(+) = precorrin-2 + Co(2+)
Not found in this genome: CobF (COG2243), CobJ (COG1010), CobM (COG2875), CobK (COG2099), CobL (COG2241), CobH (COG2082), CobB (COG1797), CobT2 (COG4547), BtuR (COG2109), CobQ (COG1492), CbiB (COG1270), CobY (COG2266), CobU (COG2087), CobS (COG0368), CbiK (COG4822), CbiG (COG2073), CbiD (COG1903), CobT (COG2038), CbiZ (COG1865)

Pathway or system: Cobalamine/B12 biosynthesis.
